# Proteasome - Epinephelus fuscoguttatus (brown-marbled grouper)
KEGG pathway efo03050
Organism: Epinephelus fuscoguttatus (brown-marbled grouper) (Eukaryotes > Animals > Fishes > other Teleostei)
Derived from the reference map by orthology, which does not show that the pathway is active here.
Class: Genetic Information Processing > Folding, sorting and degradation

[Genes]
* psma1 (125887757): 20S proteasome subunit alpha 6 [K02725; EC 3.4.25.1]
* psma2a (125892571): 20S proteasome subunit alpha 2 [K02726; EC 3.4.25.1]
* psma3 (125900465): 20S proteasome subunit alpha 7 [K02727; EC 3.4.25.1]
* psma4 (125886946): 20S proteasome subunit alpha 3 [K02728; EC 3.4.25.1]
* 125900987: 20S proteasome subunit alpha 3 [K02728; EC 3.4.25.1]
* psma5 (125893896): 20S proteasome subunit alpha 5 [K02729; EC 3.4.25.1]
* psma8 (125901901): 20S proteasome subunit alpha 4 [K02731; EC 3.4.25.1]
* psmb1 (125878840): 20S proteasome subunit beta 6 [K02732; EC 3.4.25.1]
* psmb2 (125905139): 20S proteasome subunit beta 4 [K02734; EC 3.4.25.1]
* psmb3 (125883830): 20S proteasome subunit beta 3 [K02735; EC 3.4.25.1]
* psmb4 (125904302): 20S proteasome subunit beta 7 [K02736; EC 3.4.25.1]
* psmb5 (125902377): 20S proteasome subunit beta 5 [K02737; EC 3.4.25.1]
* psmb6 (125883440): 20S proteasome subunit beta 1 [K02738; EC 3.4.25.1]
* psmb12 (125904725): 20S proteasome subunit beta 1 [K02738; EC 3.4.25.1]
* psmb13a (125904723): 20S proteasome subunit beta 2 [K02739; EC 3.4.25.1]
* psmb7 (125905850): 20S proteasome subunit beta 2 [K02739; EC 3.4.25.1]
* psmb10 (125905852): 20S proteasome subunit beta 2 [K02739; EC 3.4.25.1]
* psmb8a (125904724): 20S proteasome subunit beta 8 [K02740; EC 3.4.25.1]
* psmb9a (125904726): 20S proteasome subunit beta 9 [K02741; EC 3.4.25.1]
* psmd2 (125889153): 26S proteasome regulatory subunit N1 [K03028]
* psmd14 (125880251): 26S proteasome regulatory subunit N11 [K03030]
* psmd8 (125888860): 26S proteasome regulatory subunit N12 [K03031]
* psmd1 (125895715): 26S proteasome regulatory subunit N2 [K03032]
* psmd3 (125879433): 26S proteasome regulatory subunit N3 [K03033]
* psmd12 (125886028): 26S proteasome regulatory subunit N5 [K03035]
* 125879294: 26S proteasome regulatory subunit N6 [K03036]
* psmd11b (125881336): 26S proteasome regulatory subunit N6 [K03036]
* psmd6 (125887375): 26S proteasome regulatory subunit N7 [K03037]
* psmd7 (125887831): 26S proteasome regulatory subunit N8 [K03038]
* psmd13 (125881079): 26S proteasome regulatory subunit N9 [K03039]
* psmc2 (125883167): 26S proteasome regulatory subunit T1 [K03061]
* 125897088: 26S proteasome regulatory subunit T2 [K03062]
* psmc4 (125893555): 26S proteasome regulatory subunit T3 [K03063]
* psmc6 (125897391): 26S proteasome regulatory subunit T4 [K03064]
* psmc3 (125902645): 26S proteasome regulatory subunit T5 [K03065]
* psmc5 (125880354): 26S proteasome regulatory subunit T6 [K03066]
* 125891812: 26S proteasome regulatory subunit N13 [K06691]
* adrm1 (125892265): 26S proteasome regulatory subunit N13 [K06691]
* psmd9 (125890584): 26S proteasome regulatory subunit N4 [K06693]
* psme1 (125881828): proteasome activator subunit 1 (PA28 alpha) [K06696]
* psme2 (125881909): proteasome activator subunit 2 (PA28 beta) [K06697]
* 125878867: proteasome activator subunit 3 (PA28 gamma) [K06698]
* psme3 (125881347): proteasome activator subunit 3 (PA28 gamma) [K06698]
* 125881168: proteasome activator subunit 4 [K06699]
* psme4a (125903858): proteasome activator subunit 4 [K06699]
* psmf1 (125903009): proteasome inhibitor subunit 1 (PI31) [K06700]
* sem1 (125905149): 26 proteasome complex subunit DSS1 [K10881]
* 125895363: 20S proteasome subunit beta 11 [K11598; EC 3.4.25.1]
* psmb11a (125901956): 20S proteasome subunit beta 11 [K11598; EC 3.4.25.1]
* 125882208: proteasome maturation protein [K11599]
